Organism: Westerdykella ornata. Proteins placed by automatic annotation (unreviewed entries).

Other members. Genes: EI97DRAFT_431611 (A0A6A6JP05)

Pathway: L-lysine degradation via saccharopine pathway (amino-acid degradation) in Westerdykella ornata.
